S-adenosyl-L-methionine biosynthesis in Candidimonas nitroreducens

Class: Amino-acid biosynthesis. Proteins placed by automatic annotation (unreviewed entries).

Sub-pathway: S-adenosyl-L-methionine from L-methionine
Step 1 of 1: methionine adenosyltransferase (EC 2.5.1.6). Genes: metK (CEY11_13910, A0A225MD95)
  L-methionine + ATP + H2O = S-adenosyl-L-methionine + phosphate + diphosphate [RHEA:21080]
